Protein homeostasis > ubiquitin-proteasome system > ubiquitin-fold protein deconjugation > SUMO deconjugation > protease (FUG)
Sorghum bicolor, MapMan bin assignment (PLAZA 5.0)

Identifier: 19.2.3.2.4
Parent bin: Protein homeostasis > ubiquitin-proteasome system > ubiquitin-fold protein deconjugation > SUMO deconjugation

Genes assigned to this bin (1):
- LOC8064370 (probable ubiquitin-like-specific protease 2B)
